Arginine and proline metabolism in Bordetella parapertussis Bpp5
Subsystem of EMBL GEMs Bordetella parapertussis Bpp5, a genome-scale metabolic model of Bordetella parapertussis Bpp5. It holds 39 reactions and 42 genes.
The model file names no subsystems; reactions are grouped by the subsystem or pathway that their identifiers have in BiGG, VMH, KEGG or MetaCyc, so a group may be only a fragment of its pathway.

1. Acetylornithine deacetylase (ACODA), EC 3.5.1.16
   N2-Acetyl-L-ornithine + H2O -> Acetate + Ornithine  (cytosol)
   Genes: YP_006898055.1

2. Ornithine carbamoyltransferase (OCBT), EC 2.1.3.3
   Carbamoyl phosphate + Ornithine <-> L-Citrulline + H+ + Phosphate  (cytosol)
   Genes: YP_006895816.1

3. Argininosuccinate synthase (ARGSS), EC 6.3.4.5
   L-Aspartate + ATP + L-Citrulline -> AMP + N(omega)-(L-Arginino)succinate + H+ + Diphosphate  (cytosol)
   Genes: YP_006895815.1 or YP_006897185.1

4. Argininosuccinate lyase (ARGSL), EC 4.3.2.1
   N(omega)-(L-Arginino)succinate <-> L-Arginine + Fumarate  (cytosol)
   Genes: YP_006895815.1 or YP_006896273.1 or YP_006897185.1

5. Arginine decarboxylase (ARGDC), EC 4.1.1.19
   L-Arginine + H+ -> Agmatine + CO2  (cytosol)
   Genes: YP_006894817.1

6. Agmatinase (AGMT), EC 3.5.3.11
   Agmatine + H2O -> Putrescine + Urea  (cytosol)
   Genes: YP_006897244.1

7. Putrescine Transaminase (PTRCTA), EC 2.6.1.82
   2-Oxoglutarate + Putrescine -> 4-Aminobutanal + L-Glutamate  (cytosol)

8. Aminobutyraldehyde dehydrogenase (ABUTD), EC 1.2.1.3
   4-Aminobutanal + H2O + NAD+ -> 4-Aminobutanoate + 2 H+ + NADH  (cytosol)
   Genes: YP_006898223.1

9. 4-aminobutyrate transaminase (ABTA), EC 2.6.1.19
   4-Aminobutanoate + 2-Oxoglutarate -> L-Glutamate + Succinic semialdehyde  (cytosol)
   Genes: YP_006895483.1 or YP_006895817.1

10. N-acetylglutamate synthase (ACGS), EC 2.3.1.1
   Acetyl-CoA + L-Glutamate -> N-Acetyl-L-glutamate + CoA + H+  (cytosol)
   Genes: YP_006895682.1 or YP_006897770.1

11. Acetylglutamate kinase (ACGK), EC 2.7.2.8
   N-Acetyl-L-glutamate + ATP -> N-Acetyl-L-glutamyl 5-phosphate + ADP  (cytosol)
   Genes: YP_006897859.1

12. N-acetyl-g-glutamyl-phosphate reductase (AGPR), EC 1.2.1.38
   N-Acetyl-L-glutamate 5-semialdehyde + NADP+ + Phosphate <-> N-Acetyl-L-glutamyl 5-phosphate + H+ + NADPH  (cytosol)
   Genes: YP_006897705.1

13. Acetylornithine transaminase (ACOTA), EC 2.6.1.11
   N2-Acetyl-L-ornithine + 2-Oxoglutarate <-> N-Acetyl-L-glutamate 5-semialdehyde + L-Glutamate  (cytosol)
   Genes: YP_006895817.1 or YP_006898210.1

14. N-acetylornithine deacetylase (NACODA)
   N-Acetyl-L-glutamate 5-semialdehyde + H2O -> Acetate + L-Glutamate 5-semialdehyde  (cytosol)
   Genes: YP_006898055.1

15. L-glutamate 5-semialdehyde dehydratase (spontaneous) (G5SADs)
   L-Glutamate 5-semialdehyde -> 1-Pyrroline-5-carboxylate + H+ + H2O  (cytosol)
   Genes: none (spontaneous)

16. 1-pyrroline-5-carboxylate dehydrogenase (P5CD), EC 1.5.1.12
   1-Pyrroline-5-carboxylate + 2 H2O + NAD+ -> L-Glutamate + H+ + NADH  (cytosol)
   Genes: YP_006895657.1 or YP_006895850.1

17. Glutamate 5-kinase (GLU5K), EC 2.7.2.11
   ATP + L-Glutamate -> ADP + L-Glutamate 5-phosphate  (cytosol)
   Genes: YP_006894382.1

18. Glutamate-5-semialdehyde dehydrogenase (G5SD), EC 1.2.1.41
   L-Glutamate 5-phosphate + H+ + NADPH -> L-Glutamate 5-semialdehyde + NADP+ + Phosphate  (cytosol)
   Genes: YP_006895535.1

19. 2-keto-4-methylthiobutyrate transamination (UNK3), EC 2.6.1.5, 2.6.1.57
   L-Glutamate + 2-keto-4-methylthiobutyrate -> 2-Oxoglutarate + L-Methionine  (cytosol)
   Genes: YP_006896084.1 or YP_006897034.1 or YP_006897470.1

20. Ornithine transaminase (ORNTA), EC 2.6.1.13
   2-Oxoglutarate + Ornithine -> L-Glutamate + L-Glutamate 5-semialdehyde  (cytosol)
   Genes: YP_006898210.1

21. Pyrroline-5-carboxylate reductase (P5CR), EC 1.5.1.2
   1-Pyrroline-5-carboxylate + 2 H+ + NADPH -> NADP+ + L-Proline  (cytosol)
   Genes: YP_006896504.1

22. Proline dehydrogenase (PROD2), EC 1.5.99.8
   FAD + L-Proline -> 1-Pyrroline-5-carboxylate + FADH2 + H+  (cytosol)
   Genes: YP_006895850.1

23. Gamma-hydroxybutyrate dehydrogenase (NADH) (GHBDHx), EC 1.1.1.61
   H+ + NADH + Succinic semialdehyde <-> Gamma-hydroxybutyrate + NAD+  (cytosol)
   Genes: YP_006897523.1

24. Succinate-semialdehyde dehydrogenase (NAD) (SSALx), EC 1.2.1.24
   H2O + NAD+ + Succinic semialdehyde -> 2 H+ + NADH + Succinate  (cytosol)
   Genes: YP_006894649.1 or YP_006895482.1 or YP_006897577.1

25. Succinate-semialdehyde dehydrogenase (NADP) (SSALy), EC 1.2.1.79
   H2O + NADP+ + Succinic semialdehyde -> 2 H+ + NADPH + Succinate  (cytosol)
   Genes: YP_006894135.1 or YP_006894649.1 or YP_006895482.1

26. Spermidine synthase (SPMS), EC 2.5.1.16
   S-Adenosylmethioninamine + Putrescine -> 5-Methylthioadenosine + H+ + Spermidine  (cytosol)
   Genes: YP_006896413.1

27. Methylthioadenosine nucleosidase (MTAN), EC 3.2.2.9
   5-Methylthioadenosine + H2O -> 5-Methylthio-D-ribose + Adenine  (cytosol)
   Genes: YP_006894291.1

28. 5-methylthioribose kinase (MTRK), EC 2.7.1.100
   5-Methylthio-D-ribose + ATP -> ADP + H+ + 5-Methylthio-5-deoxy-D-ribose 1-phosphate  (cytosol)

29. 5-methylthioribose-1-phosphate isomerase (MTRI), EC 5.3.1.23
   5-Methylthio-5-deoxy-D-ribose 1-phosphate <-> 5-Methylthio-5-deoxy-D-ribulose 1-phosphate  (cytosol)

30. 5-Methylthio-5-deoxy-D-ribulose 1-phosphate dehydratase (MDRPD), EC 4.2.1.109
   5-Methylthio-5-deoxy-D-ribulose 1-phosphate -> H2O + 2,3-diketo-5-methylthio-1-phosphopentane  (cytosol)

31. 2 3 diketo 5 methylthio 1 phosphopentane degradation reaction (DKMPPD2)
   3 H2O + 2,3-diketo-5-methylthio-1-phosphopentane -> Formate + 6 H+ + Phosphate + 2-keto-4-methylthiobutyrate  (cytosol)

32. L Arginine pyruvate transaminase (ARUH), EC 2.6.1.84
   L-Arginine + Pyruvate <-> L-Alanine + 2-Oxoarginine  (cytosol)
   Genes: YP_006897409.1

33. Oxoarginine decarboxylase (OARGDC), EC 4.1.1.75
   H+ + 2-Oxoarginine -> CO2 + 4-Guanidinobutanal  (cytosol)
   Genes: YP_006897432.1

34. 4 Guanidinobutanoate (GDBTALDH), EC 1.2.1.54
   H2O + NAD+ + 4-Guanidinobutanal -> 2 H+ + NADH + 4 Guanidinobutanoate  (cytosol)
   Genes: YP_006895709.1

35. 4-Guanidinobutanoate amidinohydrolase (GUDBUTNAH), EC 3.5.3.7
   H2O + 4 Guanidinobutanoate -> 4-Aminobutanoate + Urea  (cytosol)
   Genes: YP_006896395.1

36. Ornithine cyclodeaminase (ORNCD), EC 4.3.1.12
   Ornithine -> Ammonium + L-Proline  (cytosol)
   Genes: YP_006895975.1 or YP_006897540.1 or YP_006897976.1

37. Adenosylmethionine decarboxylase (ADMDC), EC 4.1.1.50
   S-Adenosyl-L-methionine + H+ -> S-Adenosylmethioninamine + CO2  (cytosol)

38. Aminopeptidase (pro-gly) (AMPTASEPG)
   H2O + L-Prolinylglycine -> Glycine + L-Proline  (cytosol)
   Genes: YP_006895761.1 or YP_006897059.1

39. Carbamoyl-phosphate synthase (glutamine-hydrolysing) (CBPS), EC 6.3.5.5
   2 ATP + L-Glutamine + H2O + Bicarbonate -> 2 ADP + Carbamoyl phosphate + L-Glutamate + 2 H+ + Phosphate  (cytosol)
   Genes: YP_006895881.1 or YP_006897222.1 or YP_006897223.1 or (YP_006897222.1 and YP_006897223.1)

Genes: YP_006895483.1, YP_006895817.1, YP_006898223.1, YP_006897859.1, YP_006895682.1, YP_006897770.1, YP_006898055.1, YP_006898210.1, YP_006897244.1, YP_006897705.1, YP_006895761.1, YP_006897059.1, YP_006894817.1, YP_006895815.1, YP_006896273.1, YP_006897185.1, YP_006897409.1, YP_006895881.1, YP_006897222.1, YP_006897223.1, YP_006895535.1, YP_006895709.1, YP_006897523.1, YP_006894382.1, YP_006896395.1, YP_006894291.1, YP_006897432.1, YP_006895816.1, YP_006895975.1, YP_006897540.1, YP_006897976.1, YP_006895657.1, YP_006895850.1, YP_006896504.1, YP_006896413.1, YP_006894649.1, YP_006895482.1, YP_006897577.1, YP_006894135.1, YP_006896084.1, YP_006897034.1, YP_006897470.1